Flagellar assembly - Phyllobacterium pellucidum
KEGG pathway pped02040
Organism: Phyllobacterium pellucidum (Prokaryotes > Bacteria > Alphaproteobacteria > Phyllobacterium)
Derived from the reference map by orthology, which does not show that the pathway is active here.
Only part of this genome's gene assignments is listed here.
Class: Cellular Processes > Cell motility

Genes
  rpoD (LLE51_015150): RNA polymerase primary sigma factor [K03086]
  rpoN (LLE51_004210): RNA polymerase sigma-54 factor [K03092]
